Cyanoamino acid metabolism - Streptomyces deccanensis
KEGG pathway sdec00460
Organism: Streptomyces deccanensis (Prokaryotes > Bacteria > Actinomycetota > Streptomyces)
The steps and any description are KEGG's general ones. This genome's genes are matched to them by orthology.
Class: Metabolism > Metabolism of other amino acids

Reactions
* alpha-Aminopropiononitrile => Alanine. alpha-Aminopropiononitrile + 2 H2O <=> Alanine + Ammonia (R03542, EC 3.5.5.1). Catalysed by nitrilase: L3078_00960.
* gamma-Amino-gamma-cyanobutanoate => Glutamate. gamma-Amino-gamma-cyanobutanoate + 2 H2O <=> Glutamate + Ammonia (R01887, EC 3.5.5.1). Catalysed by nitrilase: L3078_00960.
* L-Asparagine => L-Aspartate. L-Asparagine + H2O <=> L-Aspartate + Ammonia (R00485, EC 3.5.1.1). Catalysed by L-asparaginase: L3078_34435.
* 3-Cyano-L-alanine => gamma-Glutamyl-beta-cyanoalanine. 3-Cyano-L-alanine + L-Glutamate <=> gamma-Glutamyl-beta-cyanoalanine + H2O (R03970, EC 2.3.2.2). Catalysed by gamma-glutamyltranspeptidase / glutathione hydrolase: L3078_37395, ggt (L3078_37320).
* 3-Aminopropiononitrile => gamma-Glutamyl-beta-aminopropiononitrile. 3-Aminopropiononitrile + L-Glutamate <=> gamma-Glutamyl-beta-aminopropiononitrile + H2O (R03971, EC 2.3.2.2). Catalysed by gamma-glutamyltranspeptidase / glutathione hydrolase: L3078_37395, ggt.
* Dhurrin => (S)-4-Hydroxymandelonitrile. Dhurrin + H2O <=> (S)-4-Hydroxymandelonitrile + beta-D-Glucose (R10035, EC 3.2.1.21). Catalysed by beta-glucosidase: L3078_32780, L3078_14160, L3078_06760; beta-glucosidase: L3078_15205, L3078_16980.
* Glycine <=> L-Serine. 5,10-Methylenetetrahydrofolate + Glycine + H2O <=> Tetrahydrofolate + L-Serine (R00945, EC 2.1.2.1). Catalysed by glycine hydroxymethyltransferase: L3078_28830, L3078_31215, L3078_31870, L3078_42390.
* Prunasin => Mandelonitrile. Prunasin + H2O <=> Mandelonitrile + D-Glucose (R02558, EC 3.2.1.21). Catalysed by beta-glucosidase: L3078_32780, L3078_14160, L3078_06760; beta-glucosidase: L3078_15205, L3078_16980.
* Amygdalin => Prunasin. Prunasin + D-Glucose <=> Amygdalin + H2O (R02985, EC 3.2.1.21). Catalysed by beta-glucosidase: L3078_32780, L3078_14160, L3078_06760; beta-glucosidase: L3078_15205, L3078_16980.
* Lotaustralin => (2R)-2-Hydroxy-2-methylbutanenitrile. Lotaustralin + H2O <=> (2R)-2-Hydroxy-2-methylbutanenitrile + beta-D-Glucose (R10039, EC 3.2.1.21). Catalysed by beta-glucosidase: L3078_32780, L3078_14160, L3078_06760; beta-glucosidase: L3078_15205, L3078_16980.
* Linamarin => Acetone cyanohydrin. Linamarin + H2O <=> Acetone cyanohydrin + beta-D-Glucose (R10040, EC 3.2.1.21). Catalysed by beta-glucosidase: L3078_32780, L3078_14160, L3078_06760; beta-glucosidase: L3078_15205, L3078_16980.
